Glycine cleavage in Mangrovibacillus cuniculi R1DC41

Genome GCF_015482585.1 (Bacilli); 5 of 5 orthologous groups present.

- GcvP1, Glycine cleavage system protein P (pyridoxal-binding), N-terminal domain (COG0403; EC 1.4.4.2): G8O30_RS07710 (WP_239674388.1, 452 aa)
  N(6)-[(R)-lipoyl]-L-lysyl-[glycine-cleavage complex H protein] + glycine + H(+) = N(6)-[(R)-S(8)-aminomethyldihydrolipoyl]-L-lysyl-[glycine-cleavage complex H protein] + CO2
- GcvP2, Glycine cleavage system protein P (pyridoxal-binding), C-terminal domain (COG1003; EC 1.4.4.2): G8O30_RS07705 (WP_239674387.1, 486 aa)
  N(6)-[(R)-lipoyl]-L-lysyl-[glycine-cleavage complex H protein] + glycine + H(+) = N(6)-[(R)-S(8)-aminomethyldihydrolipoyl]-L-lysyl-[glycine-cleavage complex H protein] + CO2
- GcvT, Glycine cleavage system protein T (aminomethyltransferase) (COG0404; EC 2.1.2.10): G8O30_RS07715 (WP_239674389.1, 365 aa)
  N(6)-[(R)-S(8)-aminomethyldihydrolipoyl]-L-lysyl-[protein] + (6S)-5,6,7,8-tetrahydrofolate = N(6)-[(R)-dihydrolipoyl]-L-lysyl-[protein] + (6R)-5,10-methylene-5,6,7,8-tetrahydrofolate + NH4(+)
- GcvH, Glycine cleavage system protein H (lipoate-binding) (COG0509): G8O30_RS10850 (WP_239672078.1, 128 aa)
- Lpd, Dihydrolipoyl dehydrogenase (COG1249; EC 1.8.1.4): G8O30_RS04095 (WP_239673718.1, 469 aa), G8O30_RS07455 (WP_239674343.1, 474 aa), G8O30_RS15165 (WP_239672855.1, 474 aa)
  N(6)-[(R)-dihydrolipoyl]-L-lysyl-[protein] + NAD(+) = N(6)-[(R)-lipoyl]-L-lysyl-[protein] + NADH + H(+)
